A KEGG organism pathway
Organism: Candidatus Pseudothioglobus singularis (Prokaryotes > Bacteria > other Gammaproteobacteria > Pseudothioglobus)
Genes are placed on KEGG's reference pathway by orthology. The organism may not use every step.

## Reaction sequence 1 (genes listed for only part of it)
1. 5-Phospho-alpha-D-ribose 1-diphosphate <=> 1-(5-Phospho-D-ribosyl)-ATP. 1-(5-Phospho-D-ribosyl)-ATP + Diphosphate <=> ATP + 5-Phospho-alpha-D-ribose 1-diphosphate (R01071, EC 2.4.2.17). Catalysed by ATP phosphoribosyltransferase: hisG (W908_05495); ATP phosphoribosyltransferase regulatory subunit: W908_03925.
2. 1-(5-Phospho-D-ribosyl)-ATP => Phosphoribosyl-AMP. 1-(5-Phospho-D-ribosyl)-ATP + H2O <=> Phosphoribosyl-AMP + Diphosphate (R04035, EC 3.6.1.31). Catalysed by phosphoribosyl-ATP pyrophosphohydrolase: W908_02125.
3. Phosphoribosyl-AMP => 5-(5-Phospho-D-ribosylaminoformimino)-1-(5-phosphoribosyl)-imidazole-4-carboxamide. Phosphoribosyl-AMP + H2O <=> 5-(5-Phospho-D-ribosylaminoformimino)-1-(5-phosphoribosyl)-imidazole-4-carboxamide (R04037, EC 3.5.4.19). Catalysed by phosphoribosyl-AMP cyclohydrolase: W908_02130.
4. 5-(5-Phospho-D-ribosylaminoformimino)-1-(5-phosphoribosyl)-imidazole-4-carboxamide <=> N-(5'-Phospho-D-1'-ribulosylformimino)-5-amino-1-(5''-phospho-D-ribosyl)-4-imidazolecarboxamide (R04640, EC 5.3.1.16). Catalysed by phosphoribosylformimino-5-aminoimidazole carboxamide ribotide isomerase: W908_07595.
5. N-(5'-Phospho-D-1'-ribulosylformimino)-5-amino-1-(5''-phospho-D-ribosyl)-4-imidazolecarboxamide => D-erythro-1-(Imidazol-4-yl)glycerol 3-phosphate. N-(5'-Phospho-D-1'-ribulosylformimino)-5-amino-1-(5''-phospho-D-ribosyl)-4-imidazolecarboxamide + L-Glutamine <=> D-erythro-1-(Imidazol-4-yl)glycerol 3-phosphate + 1-(5'-Phosphoribosyl)-5-amino-4-imidazolecarboxamide + L-Glutamate (R04558, EC 4.3.2.10). Catalysed by imidazole glycerol-phosphate synthase subunit HisF: W908_08645; imidazole glycerol-phosphate synthase subunit HisH: hisH (W908_07415).
6. D-erythro-1-(Imidazol-4-yl)glycerol 3-phosphate => 3-(Imidazol-4-yl)-2-oxopropyl phosphate. D-erythro-1-(Imidazol-4-yl)glycerol 3-phosphate <=> 3-(Imidazol-4-yl)-2-oxopropyl phosphate + H2O (R03457, EC 4.2.1.19). Catalysed by imidazoleglycerol-phosphate dehydratase: hisB (W908_07420).
7. 3-(Imidazol-4-yl)-2-oxopropyl phosphate <=> L-Histidinol phosphate. L-Histidinol phosphate + 2-Oxoglutarate <=> 3-(Imidazol-4-yl)-2-oxopropyl phosphate + L-Glutamate (R03243, EC 2.6.1.9). Catalysed by histidinol-phosphate aminotransferase: W908_04635, W908_07440.
8. L-Histidinol phosphate => L-Histidinol. Reaction R03013. No gene is listed for this step.
9. L-Histidinol => L-Histidinal. L-Histidinol + NAD+ <=> L-Histidinal + NADH + H+ (R03012, EC 1.1.1.23). Catalysed by histidinol dehydrogenase: W908_05500.
10. L-Histidinal => L-Histidine. L-Histidinal + H2O + NAD+ <=> L-Histidine + NADH + H+ (R01163, EC 1.1.1.23). Catalysed by histidinol dehydrogenase: W908_05500.

## Further reactions
Imidazole-4-acetaldehyde => Imidazole-4-acetate. Imidazole-4-acetaldehyde + NAD+ + H2O <=> Imidazole-4-acetate + NADH + H+ (R04065, EC 1.2.1.3). Catalysed by aldehyde dehydrogenase (NAD+): W908_03365, W908_05380.

The pathway described above: Histidine metabolism - Candidatus Pseudothioglobus singularis
KEGG pathway tsn00340
Class: Metabolism > Amino acid metabolism

## Modules complete in this genome
Histidine biosynthesis, PRPP => histidine (M00026)
